# Multi-process regulation > UPR (Unfolded Protein Response) signalling > S1P/S2P-bZIP17/28 pathway

Organism: Spirodela polyrhiza
Source: MapMan bin assignment (PLAZA 5.0)

Multi-process regulation > UPR (Unfolded Protein Response) signalling > S1P/S2P-bZIP17/28 pathway > transcription factor protease (S1P) (1):
Spipo26G0004900

Multi-process regulation > UPR (Unfolded Protein Response) signalling > S1P/S2P-bZIP17/28 pathway > transcription factor protease (S2P) (1):
- Spipo8G0046900

Multi-process regulation > UPR (Unfolded Protein Response) signalling > S1P/S2P-bZIP17/28 pathway > transcription factor (bZIP17/28) (1):
Spipo29G0004400

Multi-process regulation > UPR (Unfolded Protein Response) signalling > S1P/S2P-bZIP17/28 pathway > regulatory co-chaperone (BAG7) (1):
Spipo17G0021400

Identifier: 27.11.2
Parent bin: Multi-process regulation > UPR (Unfolded Protein Response) signalling
Child terms with annotated genes: Multi-process regulation > UPR (Unfolded Protein Response) signalling > S1P/S2P-bZIP17/28 pathway > transcription factor protease (S1P) (1); Multi-process regulation > UPR (Unfolded Protein Response) signalling > S1P/S2P-bZIP17/28 pathway > transcription factor protease (S2P) (1); Multi-process regulation > UPR (Unfolded Protein Response) signalling > S1P/S2P-bZIP17/28 pathway > transcription factor (bZIP17/28) (1); Multi-process regulation > UPR (Unfolded Protein Response) signalling > S1P/S2P-bZIP17/28 pathway > regulatory co-chaperone (BAG7) (1)
